A KEGG organism pathway
Organism: Amycolatopsis cynarae (Prokaryotes > Bacteria > Actinomycetota > Amycolatopsis)
Projected from a reference pathway through KEGG orthologs, so not all of it need apply to this organism.
Only part of this genome's gene assignments is listed here.

## Reaction sequence 1 (genes listed for only part of it)
1) D-Glucose 1-phosphate => dTDP-glucose. dTTP + D-Glucose 1-phosphate <=> Diphosphate + dTDP-glucose (R02328, EC 2.7.7.24). Catalysed by glucose-1-phosphate thymidylyltransferase: rfbA (ORV05_30530).
2) dTDP-glucose => dTDP-4-oxo-6-deoxy-D-glucose. dTDP-glucose <=> dTDP-4-oxo-6-deoxy-D-glucose + H2O (R06513, EC 4.2.1.46). Catalysed by dTDP-glucose 4,6-dehydratase: rfbB (ORV05_28895).
3) dTDP-4-oxo-6-deoxy-D-glucose => dTDP-4-dehydro-beta-L-rhamnose. Reaction R06514.
4) dTDP-4-dehydro-beta-L-rhamnose => dTDP-L-rhamnose. dTDP-L-rhamnose + NADP+ <=> dTDP-4-dehydro-beta-L-rhamnose + NADPH + H+ (R02777, EC 1.1.1.133). Catalysed by dTDP-4-dehydrorhamnose reductase: rfbD (ORV05_28890).

## Further reactions
  dTDP-4-oxo-6-deoxy-D-glucose => dTDP-3,4-dioxo-2,6-dideoxy-D-glucose. dTDP-4-oxo-6-deoxy-D-glucose <=> dTDP-3,4-dioxo-2,6-dideoxy-D-glucose + H2O (R05518, EC 4.2.1.159). Catalysed by dTDP-4-dehydro-6-deoxy-alpha-D-glucopyranose 2,3-dehydratase: ORV05_18115.
  dTDP-6-deoxy-beta-L-talose <=> dTDP-L-rhamnose (R10279, EC 5.1.3.25). Catalysed by dTDP-L-rhamnose 4-epimerase: ORV05_01335.

Name of this pathway: Polyketide sugar unit biosynthesis - Amycolatopsis cynarae
KEGG pathway acyn00523
Class: Metabolism > Metabolism of terpenoids and polyketides

## Modules complete in this genome
  dTDP-L-Rha biosynthesis, Glc-1P => dTDP-L-Rha (M00793)
